superpathway of polyamine biosynthesis

Organism: Helianthus annuus
Source: SunflowerCyc enzyme list, placed on PMN pathways by enzyme name (computationally predicted pathway/genome database)

Identifier: PWYQT-94
Pathway class: Amide, Amidine, Amine, and Polyamine Biosynthesis
Sub-pathways: spermine biosynthesis; spermidine biosynthesis I
Linked pathways: L-arginine -> urea cycle -> L-arginine biosynthesis II (acetyl cycle)
Evidence in the reference record: computational

Summary (from the reference record of this pathway):
General Information: The polyamines (the most common of which are putrescine, spermidine and spermine) are a group of positively charged organic polycations that are involved in many biological processes, including binding to nucleic acids, stabilizing membranes, and stimulating several enzymes. In plants, polyamines have been involved in senescence and morphogenesis [PMID 11537482]. Their specific molecular functions in vivo are however not yet fully understood. putrescine and spermidine are found in all life forms, and spermine is found mostly in eukaryotes. putrescine is formed from L-arginine by arginine decarboxylase (ADC) (this pathway or, putatively, via putrescine biosynthesis I). [Note: putrescine can also be formed directly from L-ornithine by ornithine decarboxylase (ODC; EC 4.1.1.7). However, it has been shown in the literature that Arabidopsis thaliana most likely lacks enzymes catalyzing reaction EC 4.1.1.17 [PMID 11576438] (but is present in other plant species).] There are two flavors of the ADC pathway. In both cases L-arginine is first converted to agmatine by a biosynthetic arginine decarboxylase. However, in enterobacteria and mycobacteria agmatine is converted directly to putrescine by the enzyme agmatinase (this pathway), while in higher plants, Pseudomonas spp., Aeromonas spp., and lactic bacteria, agmatine is first hydrolyzed by agmatine deiminase into N-carbamoylputrescine and ammonia, and putrescine is formed by removal of the ureido group from N-carbamoylputrescine by the enzyme N-carbamoylputrescine amidohydrolase (this pathway). spermidine and spermine are formed by the addition of a propylamine moiety to putrescine and spermidine, catalyzed by aminopropyltransferases termed spermidine and spermine synthase, respectively. The propylamine group is transferred from S-adenosyl 3-(methylthio)propylamine, which is produced by the action of the pyruvoyl-containing enzyme adenosylmethionine decarboxylase. The other product of the aminopropyltransferase reaction is S-methyl-5'-thioadenosine (MTA), which is recycled back to L-methionine. Although, in Arabidopsis, several enzyme have been predicted to have agmanitase activity, allowing the direct conversion of agmatine into putrescine, their activity remains to be confirmed.

Reaction steps:
1. H2O + agmatine => ammonium + N-carbamoylputrescine (EC 3.5.3.12; AGMATINE-DEIMINASE-RXN)
   enzyme: agmatine deaminase, encoded by HanXRQChr16g0501991, HanXRQChr16g0501981
2. 2 H+ + N-carbamoylputrescine + H2O => putrescine + CO2 + ammonium (EC 3.5.1.53; N-CARBAMOYLPUTRESCINE-AMIDASE-RXN)
   enzyme: N-carbamoylputrescine amidohydrolase, encoded by HanXRQChr01g0024511
[spermidine biosynthesis I]
3. S-adenosyl-L-methionine + H+ => S-adenosyl 3-(methylsulfanyl)propylamine + CO2 (EC 4.1.1.50; SAMDECARB-RXN)
   enzyme: S-adenosylmethionine decarboxylase, encoded by HanXRQChr07g0192661, HanXRQChr12g0365201, HanXRQChr14g0448031, HanXRQChr15g0472831, HanXRQChr08g0226471, HanXRQChr08g0214651
4. putrescine + S-adenosyl 3-(methylsulfanyl)propylamine => H+ + spermidine + S-methyl-5'-thioadenosine (EC 2.5.1.16; SPERMIDINESYN-RXN)
   enzyme: spermidine synthase, encoded by HanXRQChr12g0371451, HanXRQChr12g0383441, HanXRQChr14g0456911, HanXRQChr17g0570251, HanXRQChr08g0208841
[spermine biosynthesis]
5. spermidine + S-adenosyl 3-(methylsulfanyl)propylamine => H+ + spermine + S-methyl-5'-thioadenosine (EC 2.5.1.22; SPERMINE-SYNTHASE-RXN)
   enzyme: spermine synthase, encoded by HanXRQChr10g0296441, HanXRQChr09g0252991, HanXRQChr13g0393111, HanXRQChr10g0296421
   follows step 3

Genes (18): HanXRQChr16g0501991, HanXRQChr16g0501981, HanXRQChr01g0024511, HanXRQChr07g0192661, HanXRQChr12g0365201, HanXRQChr14g0448031, HanXRQChr15g0472831, HanXRQChr08g0226471, HanXRQChr08g0214651, HanXRQChr12g0371451, HanXRQChr12g0383441, HanXRQChr14g0456911, HanXRQChr17g0570251, HanXRQChr08g0208841, HanXRQChr10g0296441, HanXRQChr09g0252991, HanXRQChr13g0393111, HanXRQChr10g0296421
